A KEGG organism pathway
Organism: Ochrobactrum quorumnocens (Prokaryotes > Bacteria > Alphaproteobacteria > Ochrobactrum)
Genes are placed on KEGG's reference pathway by orthology. The organism may not use every step.

Reaction sequence 1 (genes listed for only part of it):
1) Acetyl-CoA => Pyruvate. Reaction R01196 or R10866. No gene is listed for this step.
2) Pyruvate => Phosphoenolpyruvate. ATP + Pyruvate + Orthophosphate <=> AMP + Phosphoenolpyruvate + Diphosphate (R00206, EC 2.7.9.1). Catalysed by pyruvate, orthophosphate dikinase: ppdK (CES85_0575).
3) Phosphoenolpyruvate => Oxaloacetate. Reaction R00345. No gene is listed for this step.
Alternative to steps 2-3: Pyruvate => Oxaloacetate. ATP + Pyruvate + HCO3- <=> ADP + Orthophosphate + Oxaloacetate (R00344, EC 6.4.1.1). Catalysed by pyruvate carboxylase: pyc (CES85_2169).
4) Oxaloacetate => (S)-Malate. (S)-Malate + NAD+ <=> Oxaloacetate + NADH + H+ (R00342, EC 1.1.1.37). Catalysed by malate dehydrogenase: mdh (CES85_2514).
5) (S)-Malate <=> Fumarate. (S)-Malate <=> Fumarate + H2O (R01082, EC 4.2.1.2). Catalysed by fumarate hydratase, class I: CES85_1025; fumarate hydratase, class II: fumC (CES85_4829).
6) Fumarate <=> Succinate. Quinone + Succinate <=> Hydroquinone + Fumarate (R02164, EC 1.3.5.1). Catalysed by succinate dehydrogenase flavoprotein subunit: sdhA (CES85_2490); succinate dehydrogenase iron-sulfur subunit: CES85_2489; succinate dehydrogenase cytochrome b subunit: sdhC (CES85_2492); succinate dehydrogenase membrane anchor subunit: sdhD (CES85_2491).
7) Succinate => Succinyl-CoA. ATP + Succinate + CoA <=> ADP + Orthophosphate + Succinyl-CoA (R00405, EC 6.2.1.5). Catalysed by succinyl-CoA synthetase alpha subunit: sucD_2 (CES85_2512); succinyl-CoA synthetase beta subunit: sucC (CES85_2513).
8) Succinyl-CoA => 2-Oxoglutarate. Reaction R01197. No gene is listed for this step.
9) 2-Oxoglutarate => Isocitrate. Isocitrate + NADP+ <=> 2-Oxoglutarate + CO2 + NADPH + H+ (R00267, EC 1.1.1.42). Catalysed by isocitrate dehydrogenase: CES85_1336.
10) Isocitrate => cis-Aconitate. Isocitrate <=> cis-Aconitate + H2O (R01900, EC 4.2.1.3). Catalysed by aconitate hydratase: acnA (CES85_0104).
11) cis-Aconitate => Citrate. Citrate <=> cis-Aconitate + H2O (R01325, EC 4.2.1.3). Catalysed by aconitate hydratase: acnA.
12) Citrate => (3S)-Citryl-CoA. Reaction R01322. No gene is listed for this step.
13) (3S)-Citryl-CoA => Oxaloacetate + Acetyl-CoA. Reaction R00354. No gene is listed for this step.

Further reactions:
Acetyl-CoA => Malonyl-CoA. ATP + Acetyl-CoA + HCO3- <=> ADP + Orthophosphate + Malonyl-CoA (R00742, EC 6.4.1.2). Catalysed by acetyl-CoA carboxylase, biotin carboxylase subunit: accC (CES85_0977); acetyl-CoA carboxylase carboxyl transferase subunit alpha: accA (CES85_2542); acetyl-CoA carboxylase carboxyl transferase subunit beta: accD (CES85_2651); acetyl-CoA carboxylase biotin carboxyl carrier protein: accB (CES85_0978).
(S)-Methylmalonyl-CoA => (R)-Methylmalonyl-CoA. (R)-Methylmalonyl-CoA <=> (S)-Methylmalonyl-CoA (R02765, EC 5.1.99.1). Catalysed by methylmalonyl-CoA/ethylmalonyl-CoA epimerase: mce (CES85_0876).
(R)-Methylmalonyl-CoA <=> Succinyl-CoA (R00833, EC 5.4.99.2). Catalysed by methylmalonyl-CoA mutase: CES85_1327.
Acetoacetyl-CoA => Acetyl-CoA. 2 Acetyl-CoA <=> CoA + Acetoacetyl-CoA (R00238, EC 2.3.1.9). Catalysed by acetyl-CoA C-acetyltransferase: thlA (CES85_5708), CES85_2157, CES85_4446, CES85_3528, CES85_5655, CES85_1901, CES85_5682.
10-Formyltetrahydrofolate => 5,10-Methenyltetrahydrofolate. 5,10-Methenyltetrahydrofolate + H2O <=> 10-Formyltetrahydrofolate + H+ (R01655, EC 3.5.4.9). Catalysed by methylenetetrahydrofolate dehydrogenase (NADP+) / methenyltetrahydrofolate cyclohydrolase: CES85_4425.
5,10-Methenyltetrahydrofolate => 5,10-Methylenetetrahydrofolate. 5,10-Methylenetetrahydrofolate + NADP+ <=> 5,10-Methenyltetrahydrofolate + NADPH (R01220, EC 1.5.1.5). Catalysed by methylenetetrahydrofolate dehydrogenase (NADP+) / methenyltetrahydrofolate cyclohydrolase: CES85_4425.
5,10-Methylenetetrahydrofolate => 5-Methyltetrahydrofolate. 5-Methyltetrahydrofolate + NAD+ <=> 5,10-Methylenetetrahydrofolate + NADH + H+ (R07168, EC 1.5.1.54). Catalysed by methylenetetrahydrofolate reductase (NADH): metF (CES85_1595).
Acetyl-CoA <=> Acetyl phosphate. Acetyl-CoA + Orthophosphate <=> CoA + Acetyl phosphate (R00230, EC 2.3.1.8). Catalysed by phosphate acetyltransferase: pta (CES85_2883).
Acetate => Acetyl-CoA. ATP + Acetate + CoA <=> AMP + Diphosphate + Acetyl-CoA (R00235, EC 6.2.1.1). Catalysed by acetyl-CoA synthetase: acs (CES85_2199).

This pathway is Carbon fixation pathways in prokaryotes - Ochrobactrum quorumnocens.
KEGG pathway och00720
Class: Metabolism > Energy metabolism

Carbon fixation is an important pathway for autotrophs living in various environments. Plants and cyanobacteria fix CO2 as organic compounds using solar energy mainly by the reductive pentose phosphate cycle (also called Calvin cycle, Calvin-Benson cycle, or Calvin-Benson-Bassham cycle). There are, at least, five additional carbon fixation pathways known to exist in autotrophic bacteria and archaea, which differ in reducing compounds, energy source, and oxygen sensitivity of enzymes. (i) The reductive citric acid cycle (Arnon-Buchanan cycle) is found in microaerophiles and anaerobes, such as green sulfur bacteria. In one complete turn of this cycle, four molecules of CO2 are fixed by the enzymes that are sensitive to oxygen, resulting in the production of one molecule of oxaloacetate, which is itself an intermediate of the cycle. (ii) The reductive acetyl-CoA pathway (Wood-Ljungdahl pathway) is found in strictly anaerobic bacteria and archaea (Proteobacteria, Planctomycetes, Spirochaetes, and Euryarchaeota), some of which are methane-forming. A bifunctional enzyme, carbon monoxide dehydrogenase/acetyl-CoA synthase, catalyzes the reactions from CO2 to CO and from CO2 to a methyl group, and then to generate acetyl-CoA. (iii) The 3-hydroxypropionate bicycle is found in some green non-sulphur bacteria of the family Chloroflexaceae. In one complete turn of this bicycle, three molecules of bicarbonate are converted into one molecule of pyruvate. In addition, this bicycle provides the secondary benefit of useful intermediates for biosynthesis: acetyl-CoA, glyoxylate, and succinyl-CoA. (iv) The hydroxypropionate-hydroxybutyrate cycle is found in aerobic Crenarchaeota, Acidianus, Metallosphaera, and Sulfolobales. Some of the intermediates and the carboxylation reactions are the same as in the 3-hydroxypropionate bicycle. One complete turn of this cycle generates two molecules of acetyl-CoA, one of which is reutilized in the the cycle and the other is removed for cell material biosynthesis. (v) The dicarboxylate-hydroxybutyrate cycle was named after its intermediates: succinate (a kind of dicarboxylate) and hydroxybutyrate. This cycle has been found only in Ignicoccus hospitals, a strictly anaerobic hyperthermophilic archaea. Recent genome study suggests that this cycle may exist in Desulfurococcales (to which Ignicoccus belongs) and Thermoproteales (a taxon close to the origin of archaea). The first half of the cycle, from acetyl-CoA to succinate-CoA, corresponds to the reductive citric acid cycle and the latter half of the cycle, from succinate-CoA to two molecules of acetyl-CoA, corresponds to the hydroxypropionate-hydroxybutyrate cycle.
